Pantothenate and CoA biosynthesis - Oxynema aestuarii
KEGG pathway oxy00770
Organism: Oxynema aestuarii (Prokaryotes > Bacteria > Cyanobacteriota > Oxynema)
Derived from the reference map by orthology, which does not show that the pathway is active here.
Class: Metabolism > Metabolism of cofactors and vitamins

Coenzyme A biosynthesis, pantothenate => CoA (module M00120, complete in this genome):
(1) Pantothenate => D-4'-Phosphopantothenate. ATP + Pantothenate <=> ADP + D-4'-Phosphopantothenate (R03018, EC 2.7.1.33). Catalysed by type III pantothenate kinase: HCG48_02400.
(2) D-4'-Phosphopantothenate => (R)-4'-Phosphopantothenoyl-L-cysteine. CTP + D-4'-Phosphopantothenate + L-Cysteine <=> CMP + Diphosphate + (R)-4'-Phosphopantothenoyl-L-cysteine (R04231, EC 6.3.2.5). Catalysed by phosphopantothenoylcysteine decarboxylase / phosphopantothenate---cysteine ligase: coaBC (HCG48_08295).
(3) (R)-4'-Phosphopantothenoyl-L-cysteine => Pantetheine 4'-phosphate. (R)-4'-Phosphopantothenoyl-L-cysteine <=> Pantetheine 4'-phosphate + CO2 (R03269, EC 4.1.1.36). Catalysed by phosphopantothenoylcysteine decarboxylase / phosphopantothenate---cysteine ligase: coaBC.
(4) Pantetheine 4'-phosphate <=> Dephospho-CoA. ATP + Pantetheine 4'-phosphate <=> Diphosphate + Dephospho-CoA (R03035, EC 2.7.7.3). Catalysed by pantetheine-phosphate adenylyltransferase: coaD (HCG48_10455).
(5) Dephospho-CoA => CoA. ATP + Dephospho-CoA <=> ADP + CoA (R00130, EC 2.7.1.24). Catalysed by dephospho-CoA kinase: HCG48_01795.

Pantothenate biosynthesis, valine/L-aspartate => pantothenate (module M00119, partly present):
(1) L-Valine <=> 3-Methyl-2-oxobutanoic acid. Reaction R01214. No gene is listed for this step.
(2) 3-Methyl-2-oxobutanoic acid => 2-Dehydropantoate. 5,10-Methylenetetrahydrofolate + 3-Methyl-2-oxobutanoic acid + H2O <=> Tetrahydrofolate + 2-Dehydropantoate (R01226, EC 2.1.2.11). Catalysed by 3-methyl-2-oxobutanoate hydroxymethyltransferase: panB (HCG48_09545).
(3) 2-Dehydropantoate <=> (R)-Pantoate. (R)-Pantoate + NADP+ <=> 2-Dehydropantoate + NADPH + H+ (R02472, EC 1.1.1.169). Catalysed by 2-dehydropantoate 2-reductase: HCG48_06670.
(4) New starting compound: L-Aspartate => beta-Alanine. L-Aspartate <=> beta-Alanine + CO2 (R00489, EC 4.1.1.11). Catalysed by aspartate 1-decarboxylase: HCG48_21570.
(5) (R)-Pantoate + beta-Alanine => Pantothenate. ATP + (R)-Pantoate + beta-Alanine <=> AMP + Diphosphate + Pantothenate (R02473, EC 6.3.2.1). Catalysed by pantoate ligase / CMP/dCMP kinase: HCG48_19985.

Further reactions:
- 3-Aminopropanal => beta-Alanine. 3-Aminopropanal + NAD+ + H2O <=> beta-Alanine + NADH + H+ (R00904, EC 1.2.1.3). Catalysed by aldehyde dehydrogenase (NAD+): HCG48_01405.
- CoA + Apo-[acyl-carrier protein] => Acyl-carrier protein + Adenosine 3',5'-bisphosphate. CoA + Apo-[acyl-carrier protein] <=> Adenosine 3',5'-bisphosphate + Acyl-carrier protein (R01625, EC 2.7.8.-). Catalysed by 4'-phosphopantetheinyl transferase: HCG48_24900.
- Pyruvate => (S)-2-Acetolactate. (S)-2-Acetolactate + CO2 <=> 2 Pyruvate (R00226, EC 2.2.1.6). Catalysed by acetolactate synthase I/II/III large subunit: ilvB (HCG48_10610), HCG48_12000; acetolactate synthase I/III small subunit: ilvN (HCG48_08260).
- (S)-2-Acetolactate => (R)-2,3-Dihydroxy-3-methylbutanoate. (R)-2,3-Dihydroxy-3-methylbutanoate + NADP+ <=> (S)-2-Acetolactate + NADPH + H+ (R04439, EC 1.1.1.86). Catalysed by ketol-acid reductoisomerase: ilvC (HCG48_07325).
- (R)-2,3-Dihydroxy-3-methylbutanoate => 3-Methyl-2-oxobutanoic acid. (R)-2,3-Dihydroxy-3-methylbutanoate <=> 3-Methyl-2-oxobutanoic acid + H2O (R04441, EC 4.2.1.9). Catalysed by dihydroxy-acid dehydratase: ilvD (HCG48_00070), ilvD (HCG48_11250).
- Pantetheine => Pantetheine 4'-phosphate. ATP + Pantetheine <=> ADP + Pantetheine 4'-phosphate (R02971, EC 2.7.1.33). Catalysed by type III pantothenate kinase: HCG48_02400.
- N-((R)-Pantothenoyl)-L-cysteine => (R)-4'-Phosphopantothenoyl-L-cysteine. ATP + N-((R)-Pantothenoyl)-L-cysteine <=> ADP + (R)-4'-Phosphopantothenoyl-L-cysteine (R04391, EC 2.7.1.33). Catalysed by type III pantothenate kinase: HCG48_02400.

Modules complete in this genome:
- Coenzyme A biosynthesis, pantothenate => CoA (M00120)
